Pathway: ABC transporters - Gordonia hongkongensis
KEGG pathway ghn02010
Organism: Gordonia hongkongensis (Prokaryotes > Bacteria > Actinomycetota > Gordonia)
Derived from the reference map by orthology, which does not show that the pathway is active here.
Class: Environmental Information Processing > Membrane transport

The ATP-binding cassette (ABC) transporters form one of the largest known protein families, and are widespread in bacteria, archaea, and eukaryotes. They couple ATP hydrolysis to active transport of a wide variety of substrates such as ions, sugars, lipids, sterols, peptides, proteins, and drugs. The structure of a prokaryotic ABC transporter usually consists of three components; typically two integral membrane proteins each having six transmembrane segments, two peripheral proteins that bind and hydrolyze ATP, and a periplasmic (or lipoprotein) substrate-binding protein. Many of the genes for the three components form operons as in fact observed in many bacterial and archaeal genomes. On the other hand, in a typical eukaryotic ABC transporter, the membrane spanning protein and the ATP-binding protein are fused, forming a multi-domain protein with the membrane-spanning domain (MSD) and the nucleotide-binding domain (NBD).

[Interactions and regulation (reference wiring, genes placed by orthology)]
Orthophosphate is linked to the complex of pstB + pstA + pstC + pstS (relation type not given).
Orthophosphoric monoester is linked to the complex of phnC + MVF96_02885 [phnD] (relation type not given).
Lipopolysaccharide is linked to the complex of MVF96_01795 [wzt] + MVF96_01800 [wzm] (relation type not given).
Taurine is linked to the complex of MVF96_06835 [tauB] + MVF96_06825 [tauC] + MVF96_06830 [tauA] (relation type not given).
Alkanesulfonate is linked to the complex of MVF96_16950 [ssuB]/MVF96_18790 [ssuB]/MVF96_23315 [ssuB] + MVF96_16955 [ssuC]/MVF96_18785 [ssuC]/MVF96_23320 [ssuC] + MVF96_16945 [ssuA]/MVF96_18805 [ssuA]/MVF96_23325 [ssuA] (relation type not given).
Thiamine is linked to the complex of MVF96_16585 [thiQ] + MVF96_16590 [thiP] + MVF96_16595 [thiB] (relation type not given).
Molybdate is linked to the complex of MVF96_22140 [modC] + MVF96_22145 [modB] + modA (relation type not given).
L-Glutamate is linked to the complex of MVF96_10780 [gluA] + MVF96_10765 [gluD] + MVF96_10770 [gluC] + MVF96_10775 [gluB] (relation type not given).
Maltose/Maltodextrin is linked to ugpC (relation type not given).
Betaine/Choline/L-Proline is linked to the complex of MVF96_07550 [opuA] + MVF96_07545 [opuBD]/MVF96_07555 [opuBD] + MVF96_07540 [opuC]/MVF96_09180 [opuC] (relation type not given).
Galactose oligosaccharide/Cyclomaltodextrin/Maltodextrin is linked to ugpC (relation type not given).
L-Valine/L-Leucine/L-Isoleucine is linked to the complex of MVF96_12465 [livF] group (MVF96_12465 [livF], MVF96_14370 [livF], MVF96_20720 [livF], MVF96_21445 [livF]) + MVF96_14365 [livG]/MVF96_21440 [livG] + MVF96_14360 [livM] + MVF96_14355 [livH] + MVF96_12455 [livK] group (MVF96_12455 [livK], MVF96_14375 [livK], MVF96_20710 [livK], MVF96_21430 [livK]) (relation type not given).
Melibiose/Raffinose/Isomaltotriose is linked to ugpC (relation type not given).
Mannitol/D-Sorbitol is linked to the complex of ugpC + MVF96_22785 [smoG] + MVF96_22790 [smoF] + MVF96_22795 [smoE] (relation type not given).
D-Methionine is linked to the complex of MVF96_07755 [metN] + MVF96_07750 [metI] + MVF96_07745 [metQ] (relation type not given).
Urea is linked to the complex of urtE + urtD + urtC + urtB + urtA (relation type not given).
Sucrose/Maltose/alpha,alpha-Trehalose is linked to ugpC (relation type not given).
alpha,alpha-Trehalose/Maltose is linked to the complex of MVF96_09125 [thuG] + MVF96_09120 [thuF] + MVF96_09115 [thuE] (relation type not given).
Cellobiose is linked to ugpC (relation type not given).
alpha-1,5-L-Arabinobiose/alpha-1,5-L-Arabinotriose/alpha-1,5-L-Arabinotetraose is linked to ugpC (relation type not given).
Chitobiose is linked to ugpC (relation type not given).
Phospholipid is linked to the complex of MVF96_05440 [mlaF] + MVF96_00400 [mlaE] group (MVF96_00400 [mlaE], MVF96_05445 [mlaE], MVF96_05450 [mlaE], MVF96_14785 [mlaE], MVF96_14790 [mlaE], MVF96_19250 [mlaE], MVF96_19255 [mlaE]) + MVF96_00410 [mlaD] group (MVF96_00410 [mlaD], MVF96_00415 [mlaD], MVF96_00420 [mlaD], MVF96_00425 [mlaD], MVF96_00430 [mlaD], MVF96_00440 [mlaD], MVF96_05460 [mlaD], MVF96_05465 [mlaD], MVF96_05470 [mlaD], MVF96_05475 [mlaD], MVF96_05480 [mlaD], MVF96_14755 [mlaD], MVF96_14760 [mlaD], MVF96_14770 [mlaD], MVF96_14775 [mlaD], MVF96_14780 [mlaD], MVF96_19220 [mlaD], MVF96_19225 [mlaD], MVF96_19230 [mlaD], MVF96_19235 [mlaD], MVF96_19240 [mlaD], MVF96_19245 [mlaD]) (relation type not given).
Manganese is linked to the complex of MVF96_17130 [mntA] + MVF96_17135 [mntB] + MVF96_17125 [mntC] (relation type not given).
Coelichelin/Fe-enterobactin is linked to the complex of MVF96_19685 [fagD] + MVF96_19700 [fepD] + MVF96_19710 [fepC] + MVF96_19705 [fepG] (relation type not given).
D-Glucose/D-Mannose is linked to ugpC (relation type not given).
Biotin is linked to the complex of MVF96_08350 [bioN] + MVF96_08355 [bioM] + MVF96_08360 [bioY] (relation type not given).
Biotin is linked to the complex of MVF96_01295 [ecfT] + MVF96_08360 [bioY] (relation type not given).
sn-Glycerol 3-phosphate is linked to the complex of ugpC + MVF96_17940 [ugpE] + MVF96_17945 [ugpA] + MVF96_17935 [ugpB] (relation type not given).

[Genes]
MVF96_06830: ABC transporter substrate-binding protein [K15551]
MVF96_06825: ABC transporter permease [K15552]
MVF96_06835: ABC transporter ATP-binding protein [K10831; EC 7.6.2.7]
MVF96_16945: ABC transporter substrate-binding protein [K15553]
MVF96_18805: ABC transporter substrate-binding protein [K15553]
MVF96_23325: ABC transporter substrate-binding protein [K15553]
MVF96_16955: ABC transporter permease [K15554]
MVF96_18785: ABC transporter permease [K15554]
MVF96_23320: ABC transporter permease [K15554]
MVF96_16950: ABC transporter ATP-binding protein [K15555; EC 7.6.2.14]
MVF96_18790: ABC transporter ATP-binding protein [K15555; EC 7.6.2.14]
MVF96_23315: ABC transporter ATP-binding protein [K15555; EC 7.6.2.14]
modA (MVF96_22150): molybdate ABC transporter substrate-binding protein [K02020]
MVF96_22145: ABC transporter permease [K02018]
MVF96_22140: ATP-binding cassette domain-containing protein [K02017; EC 7.3.2.5]
MVF96_16595: thiamine ABC transporter substrate-binding protein [K02064]
MVF96_16590: ABC transporter permease subunit [K02063]
MVF96_16585: ABC transporter ATP-binding protein [K02062; EC 7.6.2.15]
MVF96_07540: glycine betaine ABC transporter substrate-binding protein [K05845]
MVF96_09180: glycine/betaine ABC transporter substrate-binding protein [K05845]
MVF96_07545: ABC transporter permease [K05846]
MVF96_07555: ABC transporter permease [K05846]
MVF96_07550: ATP-binding cassette domain-containing protein [K05847; EC 7.6.2.9]
ugpC (MVF96_09130): sn-glycerol-3-phosphate ABC transporter ATP-binding protein UgpC [K10112; EC 7.5.2.-]
ugpC (MVF96_22780): sn-glycerol-3-phosphate ABC transporter ATP-binding protein UgpC [K10112; EC 7.5.2.-]
MVF96_22795: sugar ABC transporter substrate-binding protein [K10227]
MVF96_22790: sugar ABC transporter permease [K10228]
MVF96_22785: carbohydrate ABC transporter permease [K10229]
MVF96_09115: extracellular solute-binding protein [K10236]
MVF96_09120: sugar ABC transporter permease [K10237]
MVF96_09125: carbohydrate ABC transporter permease [K10238]
MVF96_00410: MlaD family protein [K02067]
MVF96_00415: MlaD family protein [K02067]
MVF96_00420: MlaD family protein [K02067]
MVF96_00425: MlaD family protein [K02067]
MVF96_00430: MlaD family protein [K02067]
MVF96_00440: MlaD family protein [K02067]
MVF96_05460: MCE family protein [K02067]
MVF96_05465: MCE family protein [K02067]
MVF96_05470: MCE family protein [K02067]
MVF96_05475: MCE family protein [K02067]
MVF96_05480: MCE family protein [K02067]
MVF96_14755: MCE family protein [K02067]
MVF96_14760: MlaD family protein [K02067]
MVF96_14770: MCE family protein [K02067]
MVF96_14775: MCE family protein [K02067]
MVF96_14780: MCE family protein [K02067]
MVF96_19220: MCE family protein [K02067]
MVF96_19225: MCE family protein [K02067]
MVF96_19230: MCE family protein [K02067]
MVF96_19235: MCE family protein [K02067]
MVF96_19240: MCE family protein [K02067]
MVF96_19245: MCE family protein [K02067]
MVF96_00400: ABC transporter permease [K02066]
MVF96_05445: ABC transporter permease [K02066]
MVF96_05450: ABC transporter permease [K02066]
MVF96_14785: ABC transporter permease [K02066]
MVF96_14790: ABC transporter permease [K02066]
MVF96_19250: ABC transporter permease [K02066]
MVF96_19255: ABC transporter permease [K02066]
MVF96_05440: ABC transporter ATP-binding protein [K02065]
MVF96_17935: ABC transporter substrate-binding protein [K05813]
MVF96_17945: sugar ABC transporter permease [K05814]
MVF96_17940: carbohydrate ABC transporter permease [K05815]
ugpC (MVF96_17930): sn-glycerol-3-phosphate ABC transporter ATP-binding protein UgpC [K05816; EC 7.6.2.10]
pstS (MVF96_19155): phosphate ABC transporter substrate-binding protein PstS [K02040]
pstC (MVF96_19150): phosphate ABC transporter permease subunit PstC [K02037]
pstA (MVF96_19145): phosphate ABC transporter permease PstA [K02038]
pstB (MVF96_19140): phosphate ABC transporter ATP-binding protein PstB [K02036; EC 7.3.2.1]
MVF96_02885: phosphate/phosphite/phosphonate ABC transporter substrate-binding protein [K02044]
phnC (MVF96_02890): phosphonate ABC transporter ATP-binding protein [K02041; EC 7.3.2.2]
MVF96_10775: glutamate ABC transporter substrate-binding protein [K10005]
MVF96_10770: amino acid ABC transporter permease [K10006]
MVF96_10765: amino acid ABC transporter permease [K10007]
MVF96_10780: amino acid ABC transporter ATP-binding protein [K10008; EC 7.4.2.1]
MVF96_12455: ABC transporter substrate-binding protein [K01999]
MVF96_14375: ABC transporter substrate-binding protein [K01999]
MVF96_20710: ABC transporter substrate-binding protein [K01999]
MVF96_21430: ABC transporter substrate-binding protein [K01999]
MVF96_14355: branched-chain amino acid ABC transporter permease [K01997]
MVF96_14360: branched-chain amino acid ABC transporter permease [K01998]
MVF96_14365: ABC transporter ATP-binding protein [K01995]
MVF96_21440: ABC transporter ATP-binding protein [K01995]
MVF96_12465: ABC transporter ATP-binding protein [K01996]
MVF96_14370: ABC transporter ATP-binding protein [K01996]
MVF96_20720: ABC transporter ATP-binding protein [K01996]
MVF96_21445: ABC transporter ATP-binding protein [K01996]
MVF96_07745: MetQ/NlpA family ABC transporter substrate-binding protein [K02073]
MVF96_07750: ABC transporter permease [K02072]
MVF96_07755: methionine ABC transporter ATP-binding protein [K02071]
urtA (MVF96_03415): urea ABC transporter substrate-binding protein [K11959]
urtA (MVF96_16745): urea ABC transporter substrate-binding protein [K11959]
urtB (MVF96_16740): urea ABC transporter permease subunit UrtB [K11960]
urtC (MVF96_16735): urea ABC transporter permease subunit UrtC [K11961]
urtD (MVF96_16730): urea ABC transporter ATP-binding protein UrtD [K11962]
urtE (MVF96_16725): urea ABC transporter ATP-binding subunit UrtE [K11963]
MVF96_19685: ABC transporter substrate-binding protein [K25286]
MVF96_19700: iron ABC transporter permease [K23186]
MVF96_19705: iron ABC transporter permease [K23187]
MVF96_19710: ABC transporter ATP-binding protein [K23188; EC 7.2.2.17, 7.2.2.-]
MVF96_17125: metal ABC transporter substrate-binding protein [K11601]
MVF96_17135: metal ABC transporter permease [K11602]
MVF96_17130: metal ABC transporter ATP-binding protein [K11603; EC 7.2.2.5]
MVF96_08360: biotin transporter BioY [K03523]
MVF96_08350: energy-coupling factor transporter transmembrane protein EcfT [K16783]
MVF96_08355: energy-coupling factor ABC transporter ATP-binding protein [K16784; EC 7.6.2.-]
MVF96_01295: energy-coupling factor transporter transmembrane protein EcfT [K16785]
MVF96_01800: ABC transporter permease [K09690]
MVF96_01795: ABC transporter ATP-binding protein [K09691; EC 7.5.2.14]
ftsX (MVF96_17165): permease-like cell division protein FtsX [K09811]
ftsE (MVF96_17170): cell division ATP-binding protein FtsE [K09812]
MVF96_19480: ABC transporter ATP-binding protein/permease [K14698; EC 7.-.-.-]
MVF96_19475: ABC transporter ATP-binding protein/permease [K14699; EC 7.-.-.-]
MVF96_07020: ABC transporter ATP-binding protein/permease [K18887]
MVF96_22550: ABC transporter ATP-binding protein/permease [K18887]
MVF96_07015: ABC transporter ATP-binding protein/permease [K18888]
MVF96_22555: ABC transporter ATP-binding protein/permease [K18888]
cydC (MVF96_04440): thiol reductant ABC exporter subunit CydC [K16012]
cydD (MVF96_04435): thiol reductant ABC exporter subunit CydD [K16013]
MVF96_14560: ABC transporter ATP-binding protein/permease [K02471]
